A KEGG organism pathway
Organism: Oligella ureolytica (Prokaryotes > Bacteria > Betaproteobacteria > Oligella)
Projected from a reference pathway through KEGG orthologs, so not all of it need apply to this organism.

Interactions and regulation (reference wiring, genes placed by orthology)
I6G29_12120 [acrA] binds I6G29_12125 [acrB].
lpxA activates KDO2-lipid A.

Genes
I6G29_11845: YeiH family putative sulfate export transporter [K19239]
I6G29_04870: copper resistance protein NlpE N-terminal domain-containing protein [K06079]
I6G29_03520: N-acetylmuramoyl-L-alanine amidase [K01448; EC 3.5.1.28]
I6G29_10890: Do family serine endopeptidase [K04771; EC 3.4.21.107]
I6G29_07585: thiol:disulfide interchange protein DsbA/DsbL [K03673; EC 1.8.4.15]
I6G29_12120: efflux RND transporter periplasmic adaptor subunit [K03585]
I6G29_12125: multidrug efflux RND transporter permease subunit [K18138]
lpxA (I6G29_00625): acyl-ACP--UDP-N-acetylglucosamine O-acyltransferase [K00677; EC 2.3.1.129]

Name of this pathway: Cationic antimicrobial peptide (CAMP) resistance - Oligella ureolytica
KEGG pathway oue01503
Class: Human Diseases > Drug resistance: antimicrobial
